Malonyl-CoA biosynthesis in Aspergillus transmontanensis

Class: Lipid metabolism. Proteins placed by automatic annotation (unreviewed entries).

Sub-pathway: malonyl-CoA from acetyl-CoA
Step 1 of 1: biotin carboxylase (EC 6.3.4.14); acetyl-CoA carboxylase (EC 6.4.1.2). Genes: BDV41DRAFT_558546 (A0A5N6VE63)
  N(6)-biotinyl-L-lysyl-[protein] + hydrogencarbonate + ATP = N(6)-carboxybiotinyl-L-lysyl-[protein] + ADP + phosphate + H(+) [RHEA:13501]
  hydrogencarbonate + acetyl-CoA + ATP = malonyl-CoA + ADP + phosphate + H(+) [RHEA:11308]
